Agmatine biosynthesis in Salinicola socius

Class: Amine and polyamine biosynthesis. Proteins placed by automatic annotation (unreviewed entries).

Sub-pathway: agmatine from L-arginine
Step 1 of 1: arginine decarboxylase (EC 4.1.1.19). Genes: speA (BTW07_05820, A0A1Q8SUJ7)
  L-arginine + H(+) = agmatine + CO2 [RHEA:17641]
